L-serine biosynthesis in Robbsia andropogonis

Class: Amino-acid biosynthesis. Proteins placed by automatic annotation (unreviewed entries).

Sub-pathway: L-serine from 3-phospho-D-glycerate
Step 1 of 3: phosphoglycerate dehydrogenase (EC 1.1.1.95); 2-oxoglutarate reductase (EC 1.1.1.399). Genes: WM40_21660 (A0A0F5JV34)
  (2R)-3-phosphoglycerate + NAD(+) = 3-phosphooxypyruvate + NADH + H(+) [RHEA:12641]
  (R)-2-hydroxyglutarate + NAD(+) = 2-oxoglutarate + NADH + H(+) [RHEA:49612]
Step 2 of 3: phosphoserine transaminase (EC 2.6.1.52). Genes: serC (WM40_22350, A0A0F5JWI5)
  O-phospho-L-serine + 2-oxoglutarate = 3-phosphooxypyruvate + L-glutamate [RHEA:14329]
  4-(phosphooxy)-L-threonine + 2-oxoglutarate = (R)-3-hydroxy-2-oxo-4-phosphooxybutanoate + L-glutamate [RHEA:16573]
Step 3 of 3: phosphoserine phosphatase (EC 3.1.3.3). Genes: WM40_22435 (A0A0F5JWG1)
  O-phospho-D-serine + H2O = D-serine + phosphate [RHEA:24873]
  O-phospho-L-serine + H2O = L-serine + phosphate [RHEA:21208]
